Mbd1
Organism: Mus musculus (translated from human by orthology)
Evidence: text mining, prediction, high-throughput screens or automatic expansion of pathway diagrams; not curated as such by hand
Identifier: A0A286YDI1

Text-mined or predicted regulation:
- Mbd1 induces transcription of Mbd1 [ExTRI; PMID 16696318]
- Transcription factors without a cited paper, each regulates transcription of Mbd1: Ctcf, Ets1, Hnf4a, Mitf [PAZAR, DoRothEA confidence D]; E2f4 [ARACNe-GTEx, PAZAR, DoRothEA confidence D]; Nrf1, Yy1, Znf263 [ENCODE-proximal]; Tfap2c [HOCOMOCO, PAZAR, DoRothEA confidence C]